One subsystem of Aeromonas_bestiarum_S24_bc24__testmultiplegenomes_RAST_fbamodel_SEED_model (TheMEMOLab/SalmonMicrobialGenomeAtlas_SMGA), a genome-scale metabolic model of Aeromonas bestiarum: 21 reactions and 22 genes.
The model file names no subsystems; reactions are grouped by the subsystem or pathway that their identifiers have in BiGG, VMH, KEGG or MetaCyc, so a group may be only a fragment of its pathway.

1. phosphoenolpyruvate D arabinose 5 phosphate C 1 carboxyvinyltransferase phosphate hydrolysing 2 carboxy 2 oxoethyl forming, EC 2.5.1.55, 4.1.2.16
   H2O + Phosphoenolpyruvate + D-Arabinose5-phosphate => Phosphate + 3-Deoxy-D-manno-octulosonate8-phosphate  (cytosol_0)
   Genes: Aeromonas_bestiarum_S24_bc24__testmultiplegenomes.RAST.CDS.1844

2. 3-Deoxy-D-manno-octulosonate-8-phosphate 8-phosphohydrolase, EC 3.1.3.45
   H2O + 3-Deoxy-D-manno-octulosonate8-phosphate => Phosphate + KDO  (cytosol_0)
   Genes: Aeromonas_bestiarum_S24_bc24__testmultiplegenomes.RAST.CDS.1014

3. CTP:3-deoxy-D-manno-octulosonate cytidylyltransferase, EC 2.7.7.38
   CTP + KDO => PPi + H+ + CMP-KDO  (cytosol_0)
   Genes: Aeromonas_bestiarum_S24_bc24__testmultiplegenomes.RAST.CDS.2226

4. CMP 3 deoxy D manno oct 2 ulosonate KDO lipid IVA 3 deoxy D manno oct 2 ulosonate transferase, EC 2.4.99.13
   CMP-KDO + KDO-lipid IV(A) <=> CMP + H+ + kdo2-lipid iva  (cytosol_0)
   Genes: Aeromonas_bestiarum_S24_bc24__testmultiplegenomes.RAST.CDS.527

5. Endotoxin Synthesis (lauroyl transferase), EC 2.3.1.-, 2.3.1.241
   kdo2-lipid iva + Dodecanoyl-ACP => Lauroyl-KDO2-lipid IV(A) + ACP  (cytosol_0)
   Genes: Aeromonas_bestiarum_S24_bc24__testmultiplegenomes.RAST.CDS.1212 or Aeromonas_bestiarum_S24_bc24__testmultiplegenomes.RAST.CDS.3034 or Aeromonas_bestiarum_S24_bc24__testmultiplegenomes.RAST.CDS.3033

6. Endotoxin Synthesis (myristoyl transferase), EC 2.3.1.-
   Myristoyl-ACP + Lauroyl-KDO2-lipid IV(A) => ACP + kdo2-lipid a  (cytosol_0)
   Genes: unknown gene

7. CMP 3 deoxy D manno oct 2 ulosonate lipid IVA 3 deoxy D manno oct 2 ulosonate transferase, EC 2.4.99.12
   CMP-KDO + Lipid IV(A) <=> CMP + H+ + KDO-lipid IV(A)  (cytosol_0)
   Genes: Aeromonas_bestiarum_S24_bc24__testmultiplegenomes.RAST.CDS.527

8. ATP KDO lipid IVA 3 deoxy alpha D manno oct 2 ulopyranose 4 phosphotransferase, EC 2.7.1.166
   ATP + KDO-lipid IV(A) => ADP + H+ + 4-O-Phospho-alpha-Kdo-(2->6)-lipid IVA  (cytosol_0)
   Genes: Aeromonas_bestiarum_S24_bc24__testmultiplegenomes.RAST.CDS.580

9. D glycero beta D manno heptose 7 phosphate aldose ketose isomerase, EC 5.3.1.28
   Sedoheptulose7-phosphate <=> D-Glycero-D-manno-heptose7-phosphate  (cytosol_0)
   Genes: Aeromonas_bestiarum_S24_bc24__testmultiplegenomes.RAST.CDS.3494

10. ATP D glycero beta D manno heptose 7 phosphate 1 phosphotransferase, EC 2.7.1.167
   ATP + D-Glycero-D-manno-heptose7-phosphate => ADP + H+ + D-Glycero-D-manno-heptose1-7-bisphosphate  (cytosol_0)
   Genes: Aeromonas_bestiarum_S24_bc24__testmultiplegenomes.RAST.CDS.1213 or Aeromonas_bestiarum_S24_bc24__testmultiplegenomes.RAST.CDS.1213

11. D glycero beta D manno heptose 1 7 bisphosphate 7 phosphohydrolase, EC 3.1.3.82
   H2O + D-Glycero-D-manno-heptose1-7-bisphosphate => Phosphate + D-Glycero-D-manno-heptose1-phosphate  (cytosol_0)
   Genes: Aeromonas_bestiarum_S24_bc24__testmultiplegenomes.RAST.CDS.927

12. ATP D glycero beta D manno heptose 1 phosphate adenylyltransferase, EC 2.7.7.70
   ATP + D-Glycero-D-manno-heptose1-phosphate => PPi + ADP-D-glycero-D-manno-heptose  (cytosol_0)
   Genes: Aeromonas_bestiarum_S24_bc24__testmultiplegenomes.RAST.CDS.1213 or Aeromonas_bestiarum_S24_bc24__testmultiplegenomes.RAST.CDS.1213

13. ADP-D-glycero-D-manno-heptose 6-epimerase, EC 5.1.3.20
   ADP-D-glycero-D-manno-heptose <=> ADP-L-glycero-D-manno-heptose  (cytosol_0)
   Genes: Aeromonas_bestiarum_S24_bc24__testmultiplegenomes.RAST.CDS.747

14. 3 Hydroxytetradecanoly acyl carrier protein UDP N acetyl glucosamine 3 O 3 hydroxytetradecanoyltransferase, EC 2.3.1.129
   UDP-N-acetylglucosamine + H+ + HMA => UDP-3-O-(beta-hydroxymyristoyl)-N-acetylglucosamine + ACP  (cytosol_0)
   Genes: Aeromonas_bestiarum_S24_bc24__testmultiplegenomes.RAST.CDS.3952 or (Aeromonas_bestiarum_S24_bc24__testmultiplegenomes.RAST.CDS.1598 or Aeromonas_bestiarum_S24_bc24__testmultiplegenomes.RAST.CDS.2880 or Aeromonas_bestiarum_S24_bc24__testmultiplegenomes.RAST.CDS.1599)

15. UDP 3 O 3R 3 hydroxymyristoyl N acetylglucosamine amidohydrolase, EC 3.5.1.108
   H2O + UDP-3-O-(beta-hydroxymyristoyl)-N-acetylglucosamine <=> Acetate + UDP-3-O-(beta-hydroxymyristoyl)-D-glucosamine  (cytosol_0)
   Genes: Aeromonas_bestiarum_S24_bc24__testmultiplegenomes.RAST.CDS.1107

16. 3R 3 hydroxymyristoyl acyl carrier protein UDP 3 O 3R 3 hydroxymyristoyl alpha D glucosamine N acetyltransferase, EC 2.3.1.191
   UDP-3-O-(beta-hydroxymyristoyl)-D-glucosamine + HMA => UDP-2,3-bis(3-hydroxytetradecanoyl)glucosamine + ACP  (cytosol_0)
   Genes: Aeromonas_bestiarum_S24_bc24__testmultiplegenomes.RAST.CDS.3954

17. UDP 2 3 bis3 hydroxytetradecanoylglucosamine 2 3 bis 3 hydroxytetradecanoyl alpha D glucosaminyl 1 phosphate 2 3 bis3 hydroxytetradecanoyl glucosaminyltransferase, EC 2.4.1.182
   UDP-2,3-bis(3-hydroxytetradecanoyl)glucosamine + Lipid X <=> UDP + Lipid A disaccharide  (cytosol_0)
   Genes: Aeromonas_bestiarum_S24_bc24__testmultiplegenomes.RAST.CDS.3951

18. ATP 2 3 2 3 tetrakis3 hydroxytetradecanoyl D glucosaminyl beta D 1 6 glucosaminyl alpha phosphate 4 O phosphotransferase, EC 2.7.1.130
   ATP + Lipid A disaccharide => ADP + H+ + Lipid IV(A)  (cytosol_0)
   Genes: Aeromonas_bestiarum_S24_bc24__testmultiplegenomes.RAST.CDS.2224

19. UDP 2 3 bis3R 3 hydroxymyristoyl alpha D glucosamine 2 3 bis3R 3 hydroxymyristoyl beta D glucosaminyl 1 phosphate phosphohydrolase, EC 3.6.1.54
   H2O + UDP-2,3-bis(3-hydroxytetradecanoyl)glucosamine => 2 H+ + UMP + Lipid X  (cytosol_0)
   Genes: Aeromonas_bestiarum_S24_bc24__testmultiplegenomes.RAST.CDS.2295

20. GTP D glycero alpha D manno heptose 1 phosphate guanylyltransferase, EC 2.7.7.71
   GTP + 1-O-phosphonato-D-glycero-alpha-D-manno-heptopyranose <=> PPi + GDP-D-alpha-D-heptose  (cytosol_0)
   Genes: Aeromonas_bestiarum_S24_bc24__testmultiplegenomes.RAST.CDS.2096

21. D-glycero-alpha-D-manno-heptose 7-phosphate aldose-ketose-isomerase, EC 5.3.1.28
   Sedoheptulose7-phosphate <=> (5R)-5-[(1R)-1-hydroxy-2-(phosphonatooxy)ethyl]-alpha-D-lyxopyranose  (cytosol_0)
   Genes: Aeromonas_bestiarum_S24_bc24__testmultiplegenomes.RAST.CDS.3494

Subsystem: Lipopolysaccharide biosynthesis